Lysine metabolism in Flavobacterium frigidarium
Subsystem of Flavobacterium_frigidarium_A4_bc51_testmultiplegenomes (TheMEMOLab/SalmonMicrobialGenomeAtlas_SMGA), a genome-scale metabolic model of Flavobacterium frigidarium. It holds 11 reactions and 8 genes.

1. dihydrodipicolinate synthase
   L-Aspartate 4-semialdehyde + Pyruvate → 2,3-Dihydrodipicolinate + 2 H2O + H+  (cytosol)
   Genes: Flavobacterium_frigidarium_A4_bc51__testmultiplegenomes.RAST.CDS.212

2. dihydrodipicolinate reductase (NADPH), EC 1.3.1.26
   2,3-Dihydrodipicolinate + H+ + NADPH → NADP+ + 2,3,4,5-Tetrahydrodipicolinate  (cytosol)
   Genes: Flavobacterium_frigidarium_A4_bc51__testmultiplegenomes.RAST.CDS.1657

3. 2,3,4,5-Tetrahydrodipicolinate:NAD+ oxidoreductase
   NAD+ + 2,3,4,5-Tetrahydrodipicolinate ⇌ 2,3-Dihydrodipicolinate + H+ + NADH  (cytosol)
   Genes: Flavobacterium_frigidarium_A4_bc51__testmultiplegenomes.RAST.CDS.1657

4. tetrahydrodipicolinate succinylase, EC 2.3.1.117
   H2O + Succinyl-CoA + 2,3,4,5-Tetrahydrodipicolinate → CoA + N-Succinyl-2-L-amino-6-oxoheptanedioate  (cytosol)
   Genes: Flavobacterium_frigidarium_A4_bc51__testmultiplegenomes.RAST.CDS.88

5. succinyldiaminopimelate transaminase, EC 2.6.1.17
   2-Oxoglutarate + N-Succinyl-LL-2,6-diaminoheptanedioate ⇌ L-glutamate + N-Succinyl-2-L-amino-6-oxoheptanedioate  (cytosol)

6. Saccharopine dehydrogenase NADP L glutamate forming
   H2O + NADP+ + L-saccharopinate(1-) ⇌ L-allysine + L-glutamate + H+ + NADPH  (cytosol)
   Genes: Flavobacterium_frigidarium_A4_bc51__testmultiplegenomes.RAST.CDS.2054

7. N6-(L-1,3-Dicarboxypropyl)-L-lysine:NAD+ oxidoreductase
   H2O + NAD+ + L-saccharopinate(1-) ⇌ L-allysine + L-glutamate + H+ + NADH  (cytosol)
   Genes: Flavobacterium_frigidarium_A4_bc51__testmultiplegenomes.RAST.CDS.296

8. L-2-Amino-6-oxopimelate conversion to 2,3,4,5-Tetrahydrodipicolinate (spontaneous)
   L-2-Amino-6-oxopimelate → H2O + H+ + 2,3,4,5-Tetrahydrodipicolinate  (cytosol)

9. succinyl-diaminopimelate desuccinylase, EC 3.5.1.18
   H2O + N-Succinyl-LL-2,6-diaminoheptanedioate → LL-2,6-Diaminoheptanedioate + Succinate  (cytosol)
   Genes: Flavobacterium_frigidarium_A4_bc51__testmultiplegenomes.RAST.CDS.2052

10. diaminopimelate epimerase, EC 5.1.1.7
   LL-2,6-Diaminoheptanedioate ⇌ meso-2,6-Diaminoheptanedioate  (cytosol)
   Genes: Flavobacterium_frigidarium_A4_bc51__testmultiplegenomes.RAST.CDS.3123

11. diaminopimelate decarboxylase, EC 4.1.1.20
   meso-2,6-Diaminoheptanedioate + H+ → CO2 + L-lysine  (cytosol)
   Genes: Flavobacterium_frigidarium_A4_bc51__testmultiplegenomes.RAST.CDS.3213

Genes: Flavobacterium_frigidarium_A4_bc51__testmultiplegenomes.RAST.CDS.3213, Flavobacterium_frigidarium_A4_bc51__testmultiplegenomes.RAST.CDS.3123, Flavobacterium_frigidarium_A4_bc51__testmultiplegenomes.RAST.CDS.1657, Flavobacterium_frigidarium_A4_bc51__testmultiplegenomes.RAST.CDS.212, Flavobacterium_frigidarium_A4_bc51__testmultiplegenomes.RAST.CDS.2054, Flavobacterium_frigidarium_A4_bc51__testmultiplegenomes.RAST.CDS.296, Flavobacterium_frigidarium_A4_bc51__testmultiplegenomes.RAST.CDS.2052, Flavobacterium_frigidarium_A4_bc51__testmultiplegenomes.RAST.CDS.88